# RNA processing > pre-mRNA splicing > spliceosome-associated non-snRNP factor activities > splicing factor (NSR)

Organism: Chara braunii
Source: MapMan bin assignment (PLAZA 5.0)

Genes assigned to this bin (2):
- CBR_g37630
- CBR_g8227

Identifier: 16.2.6.6
Parent bin: RNA processing > pre-mRNA splicing > spliceosome-associated non-snRNP factor activities
